One subsystem of EMBL GEMs Kitasatospora aureofaciens DM 1, a genome-scale metabolic model of Kitasatospora aureofaciens DM 1: 14 reactions and 17 genes.
The model file names no subsystems; reactions are grouped by the subsystem or pathway that their identifiers have in BiGG, VMH, KEGG or MetaCyc, so a group may be only a fragment of its pathway.

- CoA + S Succinyldihydrolipoamide -> Succinyl-CoA + Dihydrolipoamide in the cytosol. Oxoglutarate dehydrogenase (dihydrolipoamide S-succinyltransferase) (EC 2.3.1.61), encoded by sucB.
- ATP + CoA + Succinate <-> ADP + Phosphate + Succinyl-CoA in the cytosol. Succinyl-CoA synthetase (ADP-forming) (EC 6.2.1.5), encoded by sucC and sucD.
- Fumarate + Menaquinol 8 -> Menaquinone 8 + Succinate in the cytosol. Fumarate reductase, encoded by IE236_RS25355 and sdhD and sdhA and sdhC.
- 2-Demethylmenaquinol 8 + Fumarate -> 2-Demethylmenaquinone 8 + Succinate in the cytosol. Fumarate reductase (EC 1.3.99.1), encoded by IE236_RS25355 and sdhD and sdhA and sdhC.
- Fumarate + H2O <-> L-Malate in the cytosol. Fumarase (EC 4.2.1.2), encoded by IE236_RS13110 or IE236_RS14925.
- L-Malate + NAD+ <-> H+ + NADH + Oxaloacetate in the cytosol. Malate dehydrogenase (EC 1.1.1.37), encoded by IE236_RS25300 or IE236_RS30625.
- Acetyl-CoA + H2O + Oxaloacetate -> Citrate + CoA + H+ in the cytosol. Citrate synthase (EC 2.3.3.3), encoded by IE236_RS18960 or IE236_RS16695.
- Citrate <-> Isocitrate in the cytosol. Aconitase (EC 4.2.1.3), encoded by acnA.
- Cis-Aconitate + H2O <-> Isocitrate in the cytosol. Aconitase (half-reaction B, Isocitrate hydro-lyase) (EC 4.2.1.3), encoded by acnA.
- Isocitrate + NADP+ <-> 2-Oxoglutarate + CO2 + NADPH in the cytosol. Isocitrate dehydrogenase (NADP) (EC 1.1.1.42), encoded by IE236_RS20540.
- 2-Oxoglutarate + H+ -> CO2 + Succinic semialdehyde in the cytosol. 2 oxoglutarate decarboxylase (EC 4.1.1.71), encoded by IE236_RS15840.
- Citrate <-> Cis-Aconitate + H2O in the cytosol. Aconitase (half-reaction A, Citrate hydro-lyase) (EC 4.2.1.3), encoded by acnA.
- Citrate -> Acetate + Oxaloacetate in the cytosol. Citrate lyase (EC 4.1.3.6), encoded by WP_078938601.1.
- FADH2 + Fumarate -> FAD + Succinate in the cytosol. Succinate dehydrogenase (EC 1.3.5.1), encoded by IE236_RS25355 and sdhD and sdhA and sdhC.

Genes: acnA, sucB, WP_078938601.1, IE236_RS18960, IE236_RS16695, IE236_RS25355, sdhD, sdhA, sdhC, IE236_RS13110, IE236_RS14925, IE236_RS20540, IE236_RS25300, IE236_RS30625, IE236_RS15840, sucC, sucD

Subsystem: Citric Acid Cycle